Transferases: transferring selenium-containing groups (EC 2.9) in the metabolic network bigg_iEK1008 of Mycobacterium tuberculosis (strain ATCC 25618 / H37Rv)

- Selenocysteine synthase (SELCYSS): selenophosphate + Ser-tRNA(Sec) polyanion => L-Selenocysteinyl-tRNA(Sec) + phosphate [cytoplasm]. EC 2.9.1.1
